EMBL GEMs Streptomyces turgidiscabies Car8: genome-scale metabolic model of Streptomyces turgidiscabies Car8
Built automatically with CarveMe from the RefSeq genome (Machado et al. 2018, PMID 30192979).

The model has 1957 reactions, 1327 metabolites and 1191 genes. Metabolites by compartment: cytosol 880, extracellular space 237, periplasm 210.
The model file names no subsystems; reactions are grouped by the subsystem or pathway that their identifiers have in BiGG, VMH, KEGG or MetaCyc, so a group may be only a fragment of its pathway.

Subsystems (reactions, genes):
- Exchange and demand reactions: 239, 0
- Transport, Inner Membrane: 150, 86
- Cofactor and Prosthetic Group Biosynthesis: 127, 139
- Alternate Carbon Metabolism: 112, 137
- Nucleotide Salvage Pathway: 112, 76
- Transport: 105, 97
- Transport, Outer Membrane Porin: 103, 2
- Cell Envelope Biosynthesis: 103, 52
- Glycerophospholipid metabolism: 70, 20
- Membrane Lipid Metabolism: 51, 37
- Arginine and proline metabolism: 42, 52
- Transport, extracellular: 40, 25
- Inorganic Ion Transport and Metabolism: 32, 21
- Murein Recycling: 24, 14
- Reactions with no subsystem: 24, 17
- Transport, Outer Membrane: 22, 2
- Tyrosine, Tryptophan, and Phenylalanine Metabolism: 22, 30
- Purine and Pyrimidine Biosynthesis: 21, 28
- Valine, leucine, and isoleucine metabolism: 20, 22
- Glycolysis / Gluconeogenesis: 20, 38
- Oxidative Phosphorylation: 19, 34
- Aromatic Compounds Degradation, Toluene Pathway: 17, 7
- Carbohydrates and related molecules: 16, 11
- Histidine metabolism: 16, 20
- Folate Metabolism: 15, 15
- Aromatic Compounds Degradation, B Ketoadipate pathway: 14, 14
- Pyruvate metabolism: 14, 18
- Cysteine Metabolism: 13, 18
- Threonine and Lysine Metabolism: 13, 25
- Fatty Acid Metabolism: 13, 9
- Aromatic Compound degradation: 12, 11
- Citric Acid Cycle: 12, 18
- Methionine Metabolism: 12, 11
- Nitrogen metabolism: 12, 13
- Membrane Metabolism: 12, 3
- Murein Biosynthesis: 11, 6
- Vitamins and Cofactor Biosynthesis: 10, 8
- Amino acids and related molecules: 10, 7
- Glycine and Serine Metabolism: 10, 17
- Alanine and Aspartate Metabolism: 9, 14
- Pentose phosphate pathway: 9, 16
- Redox Metabolism: 8, 9
- Phosphate and sulfur: 7, 1
- Central Metabolism: 7, 14
- Anaplerotic Reactions: 7, 10
- Tyrosine metabolism: 6, 7
- PHAs Metabolism: 6, 1
- Lipids: 6, 7
- Lysine metabolism: 6, 7
- Fatty acid activation: 6, 7
- Xylan Metabolism: 6, 3
- Sulfur metabolism: 5, 4
- Methylglyoxal Metabolism: 5, 9
- Pyrimidine metabolism: 5, 6
- Polyprenyl Metabolism: 5, 2
- Valine, leucine and isoleucine degradation: 5, 4
- Energy Metabolism: 5, 4
- Glucan Metabolism: 5, 4
- Nucleotides and nucleic acids: 4, 1
- TCA cycle: 4, 5
- Other Amino Acid Metabolism: 4, 7
- Starch and sucrose metabolism: 4, 4
- 4 hydroxyphenylacetate catabolism: 4, 4
- Membrane bioenergetics: 4, 7
- Fructose and mannose metabolism: 4, 8
- Galactose metabolism: 4, 3
- Glutamate metabolism: 4, 7
- Glycine, serine, alanine, and threonine metabolism: 4, 7
- Aromatic Acid Breakdown: 3, 2
- Fatty Acid Degradation: 3, 8
- Propanoate metabolism: 3, 8
- Butanoate metabolism: 3, 7
- Nucleotide Metabolism: 3, 4
- Amino Acid Metabolism: 3, 5
- Glycerolipid metabolism: 3, 7
- Glycine, serine and threonine metabolism: 3, 4
- Putative Transporters: 3, 2
- Glyoxylate Metabolism: 3, 3
- Glyoxylate and dicarboxylate metabolism: 3, 5
- Fatty acid synthesis: 3, 2
- Mannan Metabolism: 3, 1
- 1 2 Propanediol Catabolism: 2, 1
- Glycolysis: 2, 2
- Nucleotides: 2, 3
- Purine synthesis: 2, 1
- Tryptophan metabolism: 2, 6
- Purine metabolism: 2, 3
- Secondary transporters: 2, 0
- Riboflavin metabolism: 2, 2
- Photosynthesis: 2, 2
- Respiratory chain: 2, 2
- Channel-type facilitator: 2, 2
- Laminarine Metabolism: 2, 3
- Sugar Metabolism: 2, 2
- NAD Metabolism: 2, 1
- Biomass and maintenance functions: 2, 3
- Gluconeogenesis: 2, 4
- Respiration: 2, 2
- Cofactor Metabolism: 2, 1
- Benzoate degradation: 1, 3
- Urea cycle and metabolism of amino groups: 1, 1
- Aminosugars metabolism: 1, 1
- Transport of unknown mechanism: 1, 0
- Coenzymes and prosthetic groups: 1, 1
- IMP Biosynthesis: 1, 3
- Stickland Reaction: 1, 0
- Ubiquinone Biosynthesis: 1, 1
- ATP-driven transport: 1, 3
- Alternate Carbon and Nitrogen source, Amines and Polyamines Metabolism: 1, 1
- Folate biosynthesis: 1, 1
- UTP/CTP de novo Synthesis: 1, 1
- Phenylacetyl-CoA pathway: 1, 3
- Cellulose Metabolism: 1, 1
- Methane metabolism: 1, 2
- Wood Ljungadhl Pathway: 1, 1
- One carbon pool by folate: 1, 1
- Glutathione metabolism: 1, 1
- Terpenoid backbone biosynthesis: 1, 1
- Fatty acid elongation: 1, 2
- Inositol phosphate metabolism: 1, 2
- Inositol Metabolism: 1, 1
- Nicotinate and nicotinamide metabolism: 1, 1
- Other: 1, 0
- Phenylalanine metabolism: 1, 5
- CoA Biosynthesis: 1, 1
- Vitamin B6 metabolism: 1, 1
- Pyridoxine Metabolism: 1, 1
- Raffinose Metabolism: 1, 1
- Alternate Carbon source: 1, 0
- Alanine, aspartate and glutamate metabolism: 1, 1
- Oxidoreduction of electron transfer metabolites: 1, 1
- Lipopolysaccharide biosynthesis: 1, 0
- Cofactor and Prosthetic Group Metabolism: 1, 4

Biomass reaction Biomass reaction: 0.000215957 10-Formyltetrahydrofolate + 0.497466 L-Alanine + 0.000215957 S-Adenosyl-L-methionine + 0.286451 L-Arginine + 0.233442 L-Asparagine + 0.233442 L-Aspartate + 52.4155 ATP + 0.00504062 Calcium + 0.00504062 Chloride + 0.000557809 Coenzyme A + 9.68419e-05 Co2+ + 0.129292 CTP + 0.000686609 Cu2+ + 0.0886878 L-Cysteine + 0.0253397 DATP + 0.0261638 DCTP + 0.0261638 DGTP + 0.0253397 DTTP + 0.000215957 Flavin adenine dinucleotide oxidized + 0.00650293 Fe2+ + 0.00756142 Fe3+ + 0.254849 L-Glutamine + 0.254849 L-Glutamate + 0.59329 Glycine + 0.208303 GTP + 47.0666 H2O + 0.0917461 L-Histidine + 0.281354 L-Isoleucine + 0.189029 Potassium + 0.436303 L-Leucine + 0.332324 L-Lysine + 0.148832 L-Methionine + 0.00840103 Magnesium + 0.000215957 5,10-Methylenetetrahydrofolate + 0.000669178 Mn2+ + 9.68419e-05 Menaquinol 8 + 0.00177318 Nicotinamide adenine dinucleotide + 0.000432883 Nicotinamide adenine dinucleotide phosphate + 0.179414 L-Phenylalanine + 0.214074 L-Proline + 0.000215957 Pyridoxal 5'-phosphate + 0.000215957 Riboflavin + 0.208977 L-Serine + 0.004201 Sulfate + 0.000215957 5,6,7,8-Tetrahydrofolate + 0.000215957 Thiamine diphosphate + 0.245675 L-Threonine + 0.0550478 L-Tryptophan + 0.133541 L-Tyrosine + 0.0968419 Undecaprenyl-diphospho-N-acetylmuramoyl-(N-acetylglucosamine)-L-ala-D-glu-meso-2,6-diaminopimeloyl-D-ala-D-ala + 0.139553 UTP + 0.409798 L-Valine + 0.000330231 Zinc => 52.2462 ADP + 52.2462 H+ + 52.242 Phosphate + 0.749462 Diphosphate